Organism: Mus musculus (translated from human by orthology)
Evidence: text mining, prediction, high-throughput screens or automatic expansion of pathway diagrams; not curated as such by hand

Text-mined or predicted regulation:
Transcription factors without a cited paper, each regulates transcription of [this gene product]: Cebpa, Ctcf, E2f1, Fos, Gata3, Hnf4a, Stat1 [PAZAR, DoRothEA confidence D]; Foxa1 [ENCODE-proximal, PAZAR, DoRothEA confidence D]

Target: Lrrc69
Identifier: Q9D9Q0
Protein name: Leucine-rich repeat-containing protein 69